16S rRNA modification in Tepidanaerobacter acetatoxydans Re1

Genome GCF_000213235.1 (Clostridia); 10 of 16 orthologous groups present.

- RsmA, 16S rRNA A1518 and A1519 N6-dimethyltransferase RsmA/KsgA/DIM1 (COG0030; EC 2.1.1.182): TEPRE1_RS00375 (WP_013777211.1, 276 aa)
- RsmB, 16S rRNA C967 or C1407 C5-methylase, RsmB/RsmF family (COG0144; EC 2.1.1.176): TEPRE1_RS07335 (WP_013778534.1, 448 aa)
- RsmD, 16S rRNA G966 N2-methylase RsmD (COG0742; EC 2.1.1.171): TEPRE1_RS07280 (WP_013778523.1, 179 aa)
- RsmE, 16S rRNA U1498 N3-methylase RsmE (COG1385; EC 2.1.1.193): TEPRE1_RS05465 (WP_013778169.1, 252 aa)
- RsmG, 16S rRNA G527 N7-methylase RsmG (COG0357; EC 2.1.1.170): TEPRE1_RS13155 (WP_013779651.1, 238 aa)
- RmsH, 16S rRNA C1402 N4-methylase RsmH (COG0275; EC 2.1.1.199): TEPRE1_RS05625 (WP_013778201.1, 320 aa)
- RsmI, 16S rRNA C1402 (ribose-2'-O) methylase RsmI (COG0313; EC 2.1.1.198): TEPRE1_RS00105 (WP_280513001.1, 308 aa)
- RimM, 16S rRNA maturation factor RimM (COG0806): TEPRE1_RS05995 (WP_013778270.1, 171 aa)
- RsuA, 16S rRNA U516 or 23S rRNA U2605 pseudouridylate synthase RsuA (COG1187; EC 5.4.99.19): TEPRE1_RS06770 (WP_041591536.1, 235 aa), TEPRE1_RS08955 (WP_013778849.1, 242 aa)
- YbeY, 16S rRNA maturation RNase YbeY (COG0319): TEPRE1_RS05525 (WP_013778181.1, 162 aa)
Not found in this genome: RsmC (COG2813), IMP4 (COG2136), Nop10 (COG2260), Tsr3 (COG2042), GAR1 (COG3277), RlmE (COG0293)
